AGORA2 Moraxella bovoculi 22581: Ubiquinone and other terpenoid-quinone biosynthesis
Organism: Moraxella bovoculi 22581
16 reactions and 5 genes.
Reactions are grouped by the subsystem they have in other AGORA2 strains.

1. Chorismate pyruvate lyase (CHRPL), EC 4.1.3.40
   chorismate → 4-hydroxybenzoate + Pyruvate  (cytoplasm)
   Genes: AAX06_RS09730
   MetaNetX MNXR1161

2. Hydroxybenzoate octaprenyltransferase (HBZOPT), EC 2.5.1.39
   4-hydroxybenzoate + all-trans-Octaprenyl diphosphate → 3-Octaprenyl-4-hydroxybenzoate + Diphosphate  (cytoplasm)
   Genes: AAX06_RS05260
   MetaNetX MNXR55621

3. Octaprenyl-hydroxybenzoate decarboxylase (OPHBDC), EC 4.1.1.-
   3-Octaprenyl-4-hydroxybenzoate + proton → 2-Octaprenylphenol + Carbon dioxide  (cytoplasm)
   MetaNetX MNXR3978

4. R04987 (NOPHMO), EC 1.14.13.-
   2-Octaprenylphenol + proton + Nicotinamide adenine dinucleotide phosphate - reduced + O2 → 2-Octaprenyl-6-hydroxyphenol + Water + Nicotinamide adenine dinucleotide phosphate  (cytoplasm)
   Genes: AAX06_RS08080
   MetaNetX MNXR15867

5. 2-octaprenyl-6-hydroxyphenol methylase (OHPHM), EC 2.1.1.222, 2.1.1.64
   2-Octaprenyl-6-hydroxyphenol + S-Adenosyl-L-methionine → 2-Octaprenyl-6-methoxyphenol + S-Adenosyl-L-homocysteine + proton  (cytoplasm)
   Genes: AAX06_RS10915
   MetaNetX MNXR3953

6. 2-octaprenyl-6-methoxyphenol hydroxylase (2OMPHH), EC 1.14.13.-
   2-Octaprenyl-6-methoxyphenol + O2 → 2-Octaprenyl-6-methoxy-1,4-benzoquinone + Water  (cytoplasm)
   Genes: AAX06_RS03845
   MetaNetX MNXR80794

7. 2-octaprenyl-6-methoxyphenol hydroxylase (anaerobic) (OMPHHX3), EC 1.14.13.-
   2-Octaprenyl-6-methoxyphenol + 2 ATP + 3 Water + Nicotinamide adenine dinucleotide → 2-Octaprenyl-6-methoxy-1,4-benzoquinol + 2 ADP + 3 proton + Nicotinamide adenine dinucleotide - reduced + 2 hydrogenphosphate  (cytoplasm)

8. 2-Octaprenyl-6-methoxy-benzoquinol methylase (OMBZLM), EC 2.1.1.201
   2-Octaprenyl-6-methoxy-1,4-benzoquinol + S-Adenosyl-L-methionine → 2-Octaprenyl-3-methyl-6-methoxy- 1,4-benzoquinol + S-Adenosyl-L-homocysteine + proton  (cytoplasm)
   MetaNetX MNXR69584

9. 2-Octaprenyl-3-methyl-6-methoxy-1,4-benzoquinol hydroxylase (anaerobic) (OMMBLHX3), EC 1.14.13.-
   2-Octaprenyl-3-methyl-6-methoxy- 1,4-benzoquinol + 2 ATP + 3 Water + Nicotinamide adenine dinucleotide → 2-Octaprenyl-3-methyl-5-hydroxy-6-methoxy-1,4-benzoquinol + 2 ADP + 3 proton + Nicotinamide adenine dinucleotide - reduced + 2 hydrogenphosphate  (cytoplasm)
   MetaNetX MNXR69587

10. 3-Dimethylubiquinonol 3-methyltransferase (DMQMT), EC 2.1.1.64
   2-Octaprenyl-3-methyl-5-hydroxy-6-methoxy-1,4-benzoquinol + S-Adenosyl-L-methionine → S-Adenosyl-L-homocysteine + proton + Ubiquinol-8  (cytoplasm)
   MetaNetX MNXR1632

11. S-adenosylmethione:2-demthylmenaquinone methyltransferase (menaquinone 7), reversed (AMMQT7rev), EC 2.1.1.163
   S-Adenosyl-L-homocysteine + proton + Menaquinone 7 → 2-Demethylmenaquinone 7 + S-Adenosyl-L-methionine  (cytoplasm)
   MetaNetX MNXR81103

12. 1,4-dihydroxy-2-naphthoate polyprenyltransferase (DHNAOT7), EC 2.5.1.74
   2-Demethylmenaquinone 7 + Carbon dioxide + Nicotinamide adenine dinucleotide - reduced + Diphosphate → 1,4-Dihydroxy-2-naphthoate + all-trans-Heptaprenyl diphosphate + Nicotinamide adenine dinucleotide  (cytoplasm)
   MetaNetX MNXR79883

13. 1,4-dihydroxy-2-naphthoate octaprenyltransferase (DHNAOT4), EC 2.5.1.74
   1,4-Dihydroxy-2-naphthoate + proton + all-trans-Octaprenyl diphosphate → 2-Demethylmenaquinol 8 + Carbon dioxide + Diphosphate  (cytoplasm)
   MetaNetX MNXR55224

14. S-adenosylmethione:2-demthylmenaquinole methyltransferase (menaquinone 8) (AMMQLT8), EC 2.1.1.163
   2-Demethylmenaquinol 8 + S-Adenosyl-L-methionine → S-Adenosyl-L-homocysteine + proton + Menaquinol 8  (cytoplasm)
   MetaNetX MNXR710

15. 3-demethylubiquinone-9 3-o-methyltransferase (DMQMT2), EC 2.1.1.64
   S-Adenosyl-L-methionine + 2-Octaprenyl-3-methyl-5-hydroxy-6-methoxy-1,4-benzoquinone ⇌ S-Adenosyl-L-homocysteine + Ubiquinone-8  (cytoplasm)
   Genes: AAX06_RS10915
   MetaNetX MNXR85363

16. 2-Octaprenylphenol hydroxylase (anaerobic) (OPHHX3)
   2-Octaprenylphenol + 2 ATP + 3 Water + Nicotinamide adenine dinucleotide → 2-Octaprenyl-6-hydroxyphenol + 2 ADP + 3 proton + Nicotinamide adenine dinucleotide - reduced + 2 hydrogenphosphate  (cytoplasm)
   MetaNetX MNXR3981

Genes: AAX06_RS03845, AAX06_RS09730, AAX06_RS10915, AAX06_RS05260, AAX06_RS08080